Organism: Homo sapiens

Predicted complexes listed under this subunit:
1. [this subunit], CCNT2, MLLT1, AFF4 [hu.MAP]
2. [this subunit], HEXIM1, MEPCE, HEXIM2 [hu.MAP2]

Subunit: CCNT1